EMBL GEMs Nocardiopsis salina YIM 90010: Aromatic Compounds Degradation, Toluene Pathway
Organism: Nocardiopsis salina YIM 90010
8 reactions and 5 genes.
The model file names no subsystems; reactions are grouped by the subsystem or pathway that their identifiers have in BiGG, VMH, KEGG or MetaCyc, so a group may be only a fragment of its pathway.

1. Toluene monooxygenase  pWW0 (MXMO), EC 1.14.13.-
   H+ + NADH + O2 + M-Xylene => H2O + NAD+ + 3-methylbenzyl alcohol  (cytosol)

2. Benzyl alcohol dehydrogenase (3MBZALDH), EC 1.1.1.90
   NAD+ + 3-methylbenzyl alcohol => H+ + NADH + 3-Methylbenzaldehyde  (cytosol)
   Genes: WP_017615636.1

3. Benzaldehyde dehydrogenase (3MBZDH), EC 1.2.1.28, 1.2.1.3, 1.2.1.7
   H2O + NAD+ + 3-Methylbenzaldehyde => 2 H+ + NADH + M-toluate  (cytosol)

4. Benzoate 1 2 dioxygenase (MTOLDOX), EC 1.14.12.-
   H+ + NADH + O2 + M-toluate => NAD+ + 1,2-Dihydroxy-3-methylcyclohexa-3,5-dienecarboxylate  (cytosol)
   Genes: WP_017616008.1 and WP_017616009.1

5. 1 2 dihydrodihydroxybenzoate dehydrogenase (DH3MCHCDH), EC 1.3.1.-
   NAD+ + 1,2-Dihydroxy-3-methylcyclohexa-3,5-dienecarboxylate => CO2 + NADH + 3-Methylcatechol  (cytosol)
   Genes: WP_017616007.1

6. Catechol 2 3 dioxygenase  m xylene (3MCAT23DOX), EC 1.13.11.2
   O2 + 3-Methylcatechol => H+ + 2-Hydroxy-6-keto-2,4-heptadienoate  (cytosol)

7. 2 hydroxymuconic semi aldehyde  m xylene (HMSH3), EC 3.7.1.-
   H2O + 2-Hydroxy-6-keto-2,4-heptadienoate => Acetate + H+ + 2-Oxopent-4-enoate  (cytosol)
   Genes: WP_026118812.1

8. Toluene monooxygenase  pWW0 (XMO), EC 1.14.13, 1.14.13.
   H+ + NADH + O2 + Toluene => H2O + NAD+ + Benzyl alcohol  (cytosol)

Genes: WP_017615636.1, WP_017616007.1, WP_026118812.1, WP_017616008.1, WP_017616009.1